MapMan bin: Coenzyme metabolism > iron-sulfur cluster assembly machinery > cytosolic CIA system > transfer phase
Species: Chlamydomonas reinhardtii
Database: MapMan bin assignment (PLAZA 5.0)
Identifier: 7.11.3.2
Parent bin: Coenzyme metabolism > iron-sulfur cluster assembly machinery > cytosolic CIA system
Child terms with annotated genes: Coenzyme metabolism > iron-sulfur cluster assembly machinery > cytosolic CIA system > transfer phase > assembly factor (CIA1) (1); Coenzyme metabolism > iron-sulfur cluster assembly machinery > cytosolic CIA system > transfer phase > carrier protein (CIA2/AE7) (1); Coenzyme metabolism > iron-sulfur cluster assembly machinery > cytosolic CIA system > transfer phase > assembly factor (MMS19) (1); Coenzyme metabolism > iron-sulfur cluster assembly machinery > cytosolic CIA system > transfer phase > assembly factor (NAR1) (1)

Coenzyme metabolism > iron-sulfur cluster assembly machinery > cytosolic CIA system > transfer phase > assembly factor (CIA1) (1):
- CHLRE_08g374400v5 (uncharacterized protein)

Coenzyme metabolism > iron-sulfur cluster assembly machinery > cytosolic CIA system > transfer phase > carrier protein (CIA2/AE7) (1):
CHLRE_11g479700v5

Coenzyme metabolism > iron-sulfur cluster assembly machinery > cytosolic CIA system > transfer phase > assembly factor (MMS19) (1):
- CHLRE_13g605050v5 (uncharacterized protein)

Coenzyme metabolism > iron-sulfur cluster assembly machinery > cytosolic CIA system > transfer phase > assembly factor (NAR1) (1):
- CHLRE_03g200550v5 (uncharacterized protein)
